Transport, Inner Membrane in Saccharicrinis fermentans DSM 9555 JCM 21142
Subsystem of EMBL GEMs Saccharicrinis fermentans DSM 9555 JCM 21142, a genome-scale metabolic model of Saccharicrinis fermentans DSM 9555 JCM 21142. It holds 97 reactions and 30 genes.
The model file names no subsystems; reactions are grouped by the subsystem or pathway that their identifiers have in BiGG, VMH, KEGG or MetaCyc, so a group may be only a fragment of its pathway.

1. 1,2 diacylglycerol transport via flipping (periplasm to cytoplasm, n-C12:0) (12DGR120tipp)
   1,2-Diacyl-sn-glycerol (didodecanoyl, n-C12:0) [periplasm] => 1,2-Diacyl-sn-glycerol (didodecanoyl, n-C12:0) [cytosol]

2. 1,2 diacylglycerol transport via flipping (periplasm to cytoplasm, n-C14:0) (12DGR140tipp)
   1,2-Diacyl-sn-glycerol (ditetradecanoyl, n-C14:0) [periplasm] => 1,2-Diacyl-sn-glycerol (ditetradecanoyl, n-C14:0) [cytosol]

3. 1,2 diacylglycerol transport via flipping (periplasm to cytoplasm, n-C14:1) (12DGR141tipp)
   1,2-Diacyl-sn-glycerol (ditetradec-7-enoyl, n-C14:1) [periplasm] => 1,2-Diacyl-sn-glycerol (ditetradec-7-enoyl, n-C14:1) [cytosol]

4. 1,2 diacylglycerol transport via flipping (periplasm to cytoplasm, n-C16:0) (12DGR160tipp)
   1,2-Diacyl-sn-glycerol (dihexadecanoyl, n-C16:0) [periplasm] => 1,2-Diacyl-sn-glycerol (dihexadecanoyl, n-C16:0) [cytosol]

5. 1,2 diacylglycerol transport via flipping (periplasm to cytoplasm, n-C16:1) (12DGR161tipp)
   1,2-Diacyl-sn-glycerol (dihexadec-9-enoyl, n-C16:1) [periplasm] => 1,2-Diacyl-sn-glycerol (dihexadec-9-enoyl, n-C16:1) [cytosol]

6. 1,2 diacylglycerol transport via flipping (periplasm to cytoplasm, n-C18:0) (12DGR180tipp)
   1,2-Diacyl-sn-glycerol (dioctadecanoyl, n-C18:0) [periplasm] => 1,2-Diacyl-sn-glycerol (dioctadecanoyl, n-C18:0) [cytosol]

7. 1,2 diacylglycerol transport via flipping (periplasm to cytoplasm, n-C18:1) (12DGR181tipp)
   1,2-Diacyl-sn-glycerol (dioctadec-11-enoyl, n-C18:1) [periplasm] => 1,2-Diacyl-sn-glycerol (dioctadec-11-enoyl, n-C18:1) [cytosol]

8. 2-Acyl-sn-glycero-3-phosphoethanolamine (n-C12:0) transporter via facilitated diffusion (periplasm) (2AGPE120tipp)
   2-Acyl-sn-glycero-3-phosphoethanolamine (n-C12:0) [periplasm] => 2-Acyl-sn-glycero-3-phosphoethanolamine (n-C12:0) [cytosol]

9. 2-Acyl-sn-glycero-3-phosphoethanolamine (n-C14:0) transporter via facilitated diffusion (periplasm) (2AGPE140tipp)
   2-Acyl-sn-glycero-3-phosphoethanolamine (n-C14:0) [periplasm] => 2-Acyl-sn-glycero-3-phosphoethanolamine (n-C14:0) [cytosol]

10. 2-Acyl-sn-glycero-3-phosphoethanolamine (n-C14:1) transporter via facilitated diffusion (periplasm) (2AGPE141tipp)
   2-Acyl-sn-glycero-3-phosphoethanolamine (n-C14:1) [periplasm] => 2-Acyl-sn-glycero-3-phosphoethanolamine (n-C14:1) [cytosol]

11. 2-Acyl-sn-glycero-3-phosphoethanolamine (n-C16:1) transporter via facilitated diffusion (periplasm) (2AGPE161tipp)
   2-Acyl-sn-glycero-3-phosphoethanolamine (n-C16:1) [periplasm] => 2-Acyl-sn-glycero-3-phosphoethanolamine (n-C16:1) [cytosol]

12. 2-Acyl-sn-glycero-3-phosphoethanolamine (n-C18:1) transporter via facilitated diffusion (periplasm) (2AGPE181tipp)
   2-Acyl-sn-glycero-3-phosphoethanolamine (n-C18:1) [periplasm] => 2-Acyl-sn-glycero-3-phosphoethanolamine (n-C18:1) [cytosol]

13. 2-Acyl-sn-glycero-3-phosphoglycerol (n-C12:0) transporter via facilitated diffusion (periplasm) (2AGPG120tipp)
   2-Acyl-sn-glycero-3-phosphoglycerol (n-C12:0) [periplasm] => 2-Acyl-sn-glycero-3-phosphoglycerol (n-C12:0) [cytosol]

14. 2-Acyl-sn-glycero-3-phosphoglycerol (n-C14:0) transporter via facilitated diffusion (periplasm) (2AGPG140tipp)
   2-Acyl-sn-glycero-3-phosphoglycerol (n-C14:0) [periplasm] => 2-Acyl-sn-glycero-3-phosphoglycerol (n-C14:0) [cytosol]

15. 2-Acyl-sn-glycero-3-phosphoglycerol (n-C14:1) transporter via facilitated diffusion (periplasm) (2AGPG141tipp)
   2-Acyl-sn-glycero-3-phosphoglycerol (n-C14:1) [periplasm] => 2-Acyl-sn-glycero-3-phosphoglycerol (n-C14:1) [cytosol]

16. 2-Acyl-sn-glycero-3-phosphoglycerol (n-C16:0) transporter via facilitated diffusion (periplasm) (2AGPG160tipp)
   2-Acyl-sn-glycero-3-phosphoglycerol (n-C16:0) [periplasm] => 2-Acyl-sn-glycero-3-phosphoglycerol (n-C16:0) [cytosol]

17. 2-Acyl-sn-glycero-3-phosphoglycerol (n-C16:1) transporter via facilitated diffusion (periplasm) (2AGPG161tipp)
   2-Acyl-sn-glycero-3-phosphoglycerol (n-C16:1) [periplasm] => 2-Acyl-sn-glycero-3-phosphoglycerol (n-C16:1) [cytosol]

18. 2-Acyl-sn-glycero-3-phosphoglycerol (n-C18:0) transporter via facilitated diffusion (periplasm) (2AGPG180tipp)
   2-Acyl-sn-glycero-3-phosphoglycerol (n-C18:0) [periplasm] => 2-Acyl-sn-glycero-3-phosphoglycerol (n-C18:0) [cytosol]

19. 2-Acyl-sn-glycero-3-phosphoglycerol (n-C18:1) transporter via facilitated diffusion (periplasm) (2AGPG181tipp)
   2-Acyl-sn-glycero-3-phosphoglycerol (n-C18:1) [periplasm] => 2-Acyl-sn-glycero-3-phosphoglycerol (n-C18:1) [cytosol]

20. 4 hydroxyphenylacetate transport in via proton symport periplasm (4HOXPACt2pp)
   H+ [periplasm] + 4-Hydroxyphenylacetate [periplasm] => H+ [cytosol] + 4-Hydroxyphenylacetate [cytosol]
   Genes: WP_027473757.1

21. Adenine transport via proton symport (reversible) (periplasm) (ADEt2rpp)
   Adenine [periplasm] + H+ [periplasm] <=> Adenine [cytosol] + H+ [cytosol]
   Genes: WP_027470197.1

22. L-aspartate transport in via proton symport (periplasm) (ASPt2pp)
   L-Aspartate [periplasm] + H+ [periplasm] => L-Aspartate [cytosol] + H+ [cytosol]
   Genes: WP_044213820.1

23. Butanol transport via proton symport (periplasm) (BTOHt2rpp)
   H+ [periplasm] + Butanol [periplasm] <=> H+ [cytosol] + Butanol [cytosol]

24. Butyrate transport via sodium symport (periplasm) (BUTt4pp)
   Butyrate (n-C4:0) [periplasm] + Sodium [periplasm] => Butyrate (n-C4:0) [cytosol] + Sodium [cytosol]

25. CO2 transporter via diffusion (periplasm) (CO2tpp)
   CO2 [periplasm] <=> CO2 [cytosol]
   Genes: none (spontaneous)

26. D-alanine transport in via proton symport (periplasm) (DALAt2pp)
   D-Alanine [periplasm] + H+ [periplasm] => D-Alanine [cytosol] + H+ [cytosol]

27. Deoxy D ribose transport via proton symport periplasm (DRIBtpp)
   H+ [periplasm] + Deoxyribose [periplasm] <=> H+ [cytosol] + Deoxyribose [cytosol]
   Genes: WP_027471327.1

28. Ethanol reversible transport via diffusion (periplasm) (ETOHtrpp)
   Ethanol [periplasm] <=> Ethanol [cytosol]
   Genes: none (spontaneous)

29. Fatty-acid--CoA ligase (isobutanoate transport via vectoral Co-A coupling) (FACOAL40It2pp)
   ATP [cytosol] + CoA [cytosol] + H+ [periplasm] + Isobutyrate [periplasm] => AMP [cytosol] + H+ [cytosol] + Diphosphate [cytosol] + Isobutyryl-CoA [cytosol]
   Genes: WP_027470362.1

30. Fatty-acid--CoA ligase (butanoate transport via vectoral Co-A coupling) (FACOAL40t2pp)
   ATP [cytosol] + CoA [cytosol] + Butyrate (n-C4:0) [periplasm] + H+ [periplasm] => AMP [cytosol] + Butanoyl-CoA [cytosol] + H+ [cytosol] + Diphosphate [cytosol]
   Genes: WP_027470362.1

31. Fatty-acid--CoA ligase (isovalerate transport via vectoral Co-A coupling) (FACOAL50It2pp)
   ATP [cytosol] + CoA [cytosol] + H+ [periplasm] + 3-Methylbutanoic acid [periplasm] => AMP [cytosol] + H+ [cytosol] + Diphosphate [cytosol] + Isovaleryl-CoA [cytosol]
   Genes: WP_027470362.1

32. Enterochelin transport2 via ABC system periplasm (FEENTER2tpp)
   ATP [cytosol] + Enterochelin [cytosol] + H2O [cytosol] => ADP [cytosol] + H+ [cytosol] + Phosphate [cytosol] + Enterochelin [periplasm]
   Genes: WP_052342924.1

33. L-fucose transport via proton symport (periplasm) (FUCtpp)
   L-Fucose [periplasm] + H+ [periplasm] <=> L-Fucose [cytosol] + H+ [cytosol]
   Genes: WP_027470261.1

34. D-galacturonate transport via proton symport, reversible (periplasm) (GALURt2rpp)
   D-Galacturonate [periplasm] + H+ [periplasm] <=> D-Galacturonate [cytosol] + H+ [cytosol]
   Genes: WP_027472032.1

35. D-glucuronate transport via proton symport, reversible (periplasm) (GLCURt2rpp)
   D-Glucuronate [periplasm] + H+ [periplasm] <=> D-Glucuronate [cytosol] + H+ [cytosol]
   Genes: WP_027472032.1

36. L-glutamate transport via proton symport, reversible (periplasm) (GLUt2rpp)
   L-Glutamate [periplasm] + H+ [periplasm] <=> L-Glutamate [cytosol] + H+ [cytosol]
   Genes: WP_044213820.1

37. Glycerol transport via channel (periplasm) (GLYCtpp)
   Glycerol [cytosol] <=> Glycerol [periplasm]
   Genes: none (spontaneous)

38. Guanine transport in via proton symport (periplasm) (GUAt2pp)
   Guanine [periplasm] + H+ [periplasm] => Guanine [cytosol] + H+ [cytosol]
   Genes: WP_027470197.1

39. H2O transport via diffusion (periplasm) (H2Otpp)
   H2O [periplasm] <=> H2O [cytosol]
   Genes: WP_027473014.1 (can also be spontaneous)

40. Hydrogen transport diffusion (periplasm) (H2tpp)
   H2 [periplasm] <=> H2 [cytosol]
   Genes: none (spontaneous)

41. Hypoxanthine transport in via proton symport (periplasm) (HXANt2pp)
   H+ [periplasm] + Hypoxanthine [periplasm] => H+ [cytosol] + Hypoxanthine [cytosol]
   Genes: WP_027470197.1

42. L-isoleucine reversible transport via proton symport (periplasm) (ILEt2rpp)
   H+ [periplasm] + L-Isoleucine [periplasm] <=> H+ [cytosol] + L-Isoleucine [cytosol]

43. Na+/myo-inositol symporter (periplasm) (INOSTt4pp)
   Myo-Inositol [periplasm] + Sodium [periplasm] => Myo-Inositol [cytosol] + Sodium [cytosol]
   Genes: WP_027473692.1

44. KDO(2)-lipid IV A transport via ABC system (periplasm) (K2L4Aabcpp)
   ATP [cytosol] + H2O [cytosol] + KDO(2)-lipid IV(A) [cytosol] => ADP [cytosol] + H+ [cytosol] + Phosphate [cytosol] + KDO(2)-lipid IV(A) [periplasm]
   Genes: WP_027470650.1 or WP_027471865.1

45. L-alanyl-L-glutamate transport in via proton symport (periplasm) (LALALGLUtpp)
   L-alanine-L-glutamate [periplasm] + H+ [periplasm] => L-alanine-L-glutamate [cytosol] + H+ [cytosol]
   Genes: WP_027473026.1 or WP_027473727.1 or WP_027473731.1

46. L-lysine transport out via proton antiport (cytoplasm to periplasm) (LYSt3pp)
   L-Lysine [cytosol] + H+ [periplasm] => H+ [cytosol] + L-Lysine [periplasm]
   Genes: WP_027472537.1

47. L-Lyxose transport via proton symport (periplasm) (LYXt2pp)
   H+ [periplasm] + L-Lyxose [periplasm] => H+ [cytosol] + L-Lyxose [cytosol]
   Genes: WP_027473475.1

48. Maltohexaose transport via ABC system (periplasm) (MALTHXabcpp)
   ATP [cytosol] + H2O [cytosol] + Maltohexaose [periplasm] => ADP [cytosol] + H+ [cytosol] + Maltohexaose [cytosol] + Phosphate [cytosol]

49. Methanol reversible transport via diffusion (periplasm) (MEOHtrpp)
   Methanol [periplasm] <=> Methanol [cytosol]
   Genes: none (spontaneous)

50. Nitrate transport in via proton symport (periplasm) (NO3t2pp)
   H+ [periplasm] + Nitrate [periplasm] => H+ [cytosol] + Nitrate [cytosol]

51. Oxalate:Formate antiporter (periplasm) (OXFOt4pp)
   Formate [cytosol] + Oxalate [periplasm] <=> Oxalate [cytosol] + Formate [periplasm]

52. Phosphatidate transport via ABC system (n-C12:0, periplasm) (PA120abcpp)
   ATP [cytosol] + H2O [cytosol] + 1,2-didodecanoyl-sn-glycerol 3-phosphate [cytosol] => ADP [cytosol] + H+ [cytosol] + Phosphate [cytosol] + 1,2-didodecanoyl-sn-glycerol 3-phosphate [periplasm]
   Genes: WP_027470650.1 or WP_027471865.1

53. Phosphatidate transport via ABC system (n-C14:0, periplasm) (PA140abcpp)
   ATP [cytosol] + H2O [cytosol] + 1,2-ditetradecanoyl-sn-glycerol 3-phosphate [cytosol] => ADP [cytosol] + H+ [cytosol] + Phosphate [cytosol] + 1,2-ditetradecanoyl-sn-glycerol 3-phosphate [periplasm]
   Genes: WP_027470650.1 or WP_027471865.1

54. Phosphatidate transport via ABC system (n-C14:1, periplasm) (PA141abcpp)
   ATP [cytosol] + H2O [cytosol] + 1,2-ditetradec-7-enoyl-sn-glycerol 3-phosphate [cytosol] => ADP [cytosol] + H+ [cytosol] + Phosphate [cytosol] + 1,2-ditetradec-7-enoyl-sn-glycerol 3-phosphate [periplasm]
   Genes: WP_027470650.1 or WP_027471865.1

55. Phosphatidate transport via ABC system (n-C16:0, periplasm) (PA160abcpp)
   ATP [cytosol] + H2O [cytosol] + 1,2-dihexadecanoyl-sn-glycerol 3-phosphate [cytosol] => ADP [cytosol] + H+ [cytosol] + Phosphate [cytosol] + 1,2-dihexadecanoyl-sn-glycerol 3-phosphate [periplasm]
   Genes: WP_027470650.1 or WP_027471865.1

56. Phosphatidate transport via ABC system (n-C16:1, periplasm) (PA161abcpp)
   ATP [cytosol] + H2O [cytosol] + 1,2-dihexadec-9-enoyl-sn-glycerol 3-phosphate [cytosol] => ADP [cytosol] + H+ [cytosol] + Phosphate [cytosol] + 1,2-dihexadec-9-enoyl-sn-glycerol 3-phosphate [periplasm]
   Genes: WP_027470650.1 or WP_027471865.1

57. Phosphatidate transport via ABC system (n-C18:0, periplasm) (PA180abcpp)
   ATP [cytosol] + H2O [cytosol] + 1,2-dioctadecanoyl-sn-glycerol 3-phosphate [cytosol] => ADP [cytosol] + H+ [cytosol] + Phosphate [cytosol] + 1,2-dioctadecanoyl-sn-glycerol 3-phosphate [periplasm]
   Genes: WP_027470650.1 or WP_027471865.1

58. Phosphatidate transport via ABC system (n-C18:1, periplasm) (PA181abcpp)
   ATP [cytosol] + H2O [cytosol] + 1,2-dioctadec-11-enoyl-sn-glycerol 3-phosphate [cytosol] => ADP [cytosol] + H+ [cytosol] + Phosphate [cytosol] + 1,2-dioctadec-11-enoyl-sn-glycerol 3-phosphate [periplasm]
   Genes: WP_027470650.1 or WP_027471865.1

59. Phosphatidylethanolamine transport via ABC system (n-C12:0, periplasm) (PE120abcpp)
   ATP [cytosol] + H2O [cytosol] + Phosphatidylethanolamine (didodecanoyl, n-C12:0) [cytosol] => ADP [cytosol] + H+ [cytosol] + Phosphate [cytosol] + Phosphatidylethanolamine (didodecanoyl, n-C12:0) [periplasm]
   Genes: WP_027470650.1 or WP_027471865.1

60. Phosphatidylethanolamine transport via ABC system (n-C14:0, periplasm) (PE140abcpp)
   ATP [cytosol] + H2O [cytosol] + Phosphatidylethanolamine (ditetradecanoyl, n-C14:0) [cytosol] => ADP [cytosol] + H+ [cytosol] + Phosphate [cytosol] + Phosphatidylethanolamine (ditetradecanoyl, n-C14:0) [periplasm]
   Genes: WP_027470650.1 or WP_027471865.1

61. Phosphatidylethanolamine transport via ABC system (n-C14:1, periplasm) (PE141abcpp)
   ATP [cytosol] + H2O [cytosol] + Phosphatidylethanolamine (ditetradec-7-enoyl, n-C14:1) [cytosol] => ADP [cytosol] + H+ [cytosol] + Phosphate [cytosol] + Phosphatidylethanolamine (ditetradec-7-enoyl, n-C14:1) [periplasm]
   Genes: WP_027470650.1 or WP_027471865.1

62. Phosphatidylethanolamine transport via ABC system (n-C16:0, periplasm) (PE160abcpp)
   ATP [cytosol] + H2O [cytosol] + Phosphatidylethanolamine (dihexadecanoyl, n-C16:0) [cytosol] => ADP [cytosol] + H+ [cytosol] + Phosphate [cytosol] + Phosphatidylethanolamine (dihexadecanoyl, n-C16:0) [periplasm]
   Genes: WP_027470650.1 or WP_027471865.1

63. Phosphatidylethanolamine transport via ABC system (n-C16:1, periplasm) (PE161abcpp)
   ATP [cytosol] + H2O [cytosol] + Phosphatidylethanolamine (dihexadec-9enoyl, n-C16:1) [cytosol] => ADP [cytosol] + H+ [cytosol] + Phosphate [cytosol] + Phosphatidylethanolamine (dihexadec-9enoyl, n-C16:1) [periplasm]
   Genes: WP_027470650.1 or WP_027471865.1

64. Phosphatidylethanolamine transport via ABC system (n-C18:0, periplasm) (PE180abcpp)
   ATP [cytosol] + H2O [cytosol] + Phosphatidylethanolamine (dioctadecanoyl, n-C18:0) [cytosol] => ADP [cytosol] + H+ [cytosol] + Phosphate [cytosol] + Phosphatidylethanolamine (dioctadecanoyl, n-C18:0) [periplasm]
   Genes: WP_027470650.1 or WP_027471865.1

65. Phosphatidylethanolamine transport via ABC system (n-C18:1, periplasm) (PE181abcpp)
   ATP [cytosol] + H2O [cytosol] + Phosphatidylethanolamine (dioctadec-11-enoyl, n-C18:1) [cytosol] => ADP [cytosol] + H+ [cytosol] + Phosphate [cytosol] + Phosphatidylethanolamine (dioctadec-11-enoyl, n-C18:1) [periplasm]
   Genes: WP_027470650.1 or WP_027471865.1

66. Phosphatidylglycerol transport via ABC system (n-C12:0, periplasm) (PG120abcpp)
   ATP [cytosol] + H2O [cytosol] + Phosphatidylglycerol (didodecanoyl, n-C12:0) [cytosol] => ADP [cytosol] + H+ [cytosol] + Phosphate [cytosol] + Phosphatidylglycerol (didodecanoyl, n-C12:0) [periplasm]
   Genes: WP_027470650.1 or WP_027471865.1

67. Phosphatidylglycerol transport via ABC system (n-C14:0, periplasm) (PG140abcpp)
   ATP [cytosol] + H2O [cytosol] + Phosphatidylglycerol (ditetradecanoyl, n-C14:0) [cytosol] => ADP [cytosol] + H+ [cytosol] + Phosphate [cytosol] + Phosphatidylglycerol (ditetradecanoyl, n-C14:0) [periplasm]
   Genes: WP_027470650.1 or WP_027471865.1

68. Phosphatidylglycerol transport via ABC system (n-C14:1, periplasm) (PG141abcpp)
   ATP [cytosol] + H2O [cytosol] + Phosphatidylglycerol (ditetradec-7-enoyl, n-C14:1) [cytosol] => ADP [cytosol] + H+ [cytosol] + Phosphate [cytosol] + Phosphatidylglycerol (ditetradec-7-enoyl, n-C14:1) [periplasm]
   Genes: WP_027470650.1 or WP_027471865.1

69. Phosphatidylglycerol transport via ABC system (n-C16:0, periplasm) (PG160abcpp)
   ATP [cytosol] + H2O [cytosol] + Phosphatidylglycerol (dihexadecanoyl, n-C16:0) [cytosol] => ADP [cytosol] + H+ [cytosol] + Phosphate [cytosol] + Phosphatidylglycerol (dihexadecanoyl, n-C16:0) [periplasm]
   Genes: WP_027470650.1 or WP_027471865.1

70. Phosphatidylglycerol transport via ABC system (n-C16:1, periplasm) (PG161abcpp)
   ATP [cytosol] + H2O [cytosol] + Phosphatidylglycerol (dihexadec-9-enoyl, n-C16:1) [cytosol] => ADP [cytosol] + H+ [cytosol] + Phosphate [cytosol] + Phosphatidylglycerol (dihexadec-9-enoyl, n-C16:1) [periplasm]
   Genes: WP_027470650.1 or WP_027471865.1

71. Phosphatidylglycerol transport via ABC system (n-C18:0, periplasm) (PG180abcpp)
   ATP [cytosol] + H2O [cytosol] + Phosphatidylglycerol (dioctadecanoyl, n-C18:0) [cytosol] => ADP [cytosol] + H+ [cytosol] + Phosphate [cytosol] + Phosphatidylglycerol (dioctadecanoyl, n-C18:0) [periplasm]
   Genes: WP_027470650.1 or WP_027471865.1

72. Phosphatidylglycerol transport via ABC system (n-C18:1, periplasm) (PG181abcpp)
   ATP [cytosol] + H2O [cytosol] + Phosphatidylglycerol (dioctadec-11-enoyl, n-C18:1) [cytosol] => ADP [cytosol] + H+ [cytosol] + Phosphate [cytosol] + Phosphatidylglycerol (dioctadec-11-enoyl, n-C18:1) [periplasm]
   Genes: WP_027470650.1 or WP_027471865.1

73. Phosphatidylglycerophosphate transport via ABC system (n-C12:0, periplasm) (PGP120abcpp)
   ATP [cytosol] + H2O [cytosol] + Phosphatidylglycerophosphate (didodecanoyl, n-C12:0) [cytosol] => ADP [cytosol] + H+ [cytosol] + Phosphate [cytosol] + Phosphatidylglycerophosphate (didodecanoyl, n-C12:0) [periplasm]
   Genes: WP_027470650.1 or WP_027471865.1

74. Phosphatidylglycerophosphate transport via ABC system (n-C14:0, periplasm) (PGP140abcpp)
   ATP [cytosol] + H2O [cytosol] + Phosphatidylglycerophosphate (ditetradecanoyl, n-C14:0) [cytosol] => ADP [cytosol] + H+ [cytosol] + Phosphate [cytosol] + Phosphatidylglycerophosphate (ditetradecanoyl, n-C14:0) [periplasm]
   Genes: WP_027470650.1 or WP_027471865.1

75. Phosphatidylglycerophosphate transport via ABC system (n-C14:1, periplasm) (PGP141abcpp)
   ATP [cytosol] + H2O [cytosol] + Phosphatidylglycerophosphate (ditetradec-7-enoyl, n-C14:1) [cytosol] => ADP [cytosol] + H+ [cytosol] + Phosphate [cytosol] + Phosphatidylglycerophosphate (ditetradec-7-enoyl, n-C14:1) [periplasm]
   Genes: WP_027470650.1 or WP_027471865.1

76. Phosphatidylglycerophosphate transport via ABC system (n-C16:0, periplasm) (PGP160abcpp)
   ATP [cytosol] + H2O [cytosol] + Phosphatidylglycerophosphate (dihexadecanoyl, n-C16:0) [cytosol] => ADP [cytosol] + H+ [cytosol] + Phosphate [cytosol] + Phosphatidylglycerophosphate (dihexadecanoyl, n-C16:0) [periplasm]
   Genes: WP_027470650.1 or WP_027471865.1

77. Phosphatidylglycerophosphate transport via ABC system (n-C16:1, periplasm) (PGP161abcpp)
   ATP [cytosol] + H2O [cytosol] + Phosphatidylglycerophosphate (dihexadec-9-enoyl, n-C16:1) [cytosol] => ADP [cytosol] + H+ [cytosol] + Phosphate [cytosol] + Phosphatidylglycerophosphate (dihexadec-9-enoyl, n-C16:1) [periplasm]
   Genes: WP_027470650.1 or WP_027471865.1

78. Phosphatidylglycerophosphate transport via ABC system (n-C18:0, periplasm) (PGP180abcpp)
   ATP [cytosol] + H2O [cytosol] + Phosphatidylglycerophosphate (dioctadecanoyl, n-C18:0) [cytosol] => ADP [cytosol] + H+ [cytosol] + Phosphate [cytosol] + Phosphatidylglycerophosphate (dioctadecanoyl, n-C18:0) [periplasm]
   Genes: WP_027470650.1 or WP_027471865.1

79. Phosphatidylglycerophosphate transport via ABC system (n-C18:1, periplasm) (PGP181abcpp)
   ATP [cytosol] + H2O [cytosol] + Phosphatidylglycerophosphate (dioctadec-11-enoyl, n-C18:1) [cytosol] => ADP [cytosol] + H+ [cytosol] + Phosphate [cytosol] + Phosphatidylglycerophosphate (dioctadec-11-enoyl, n-C18:1) [periplasm]
   Genes: WP_027470650.1 or WP_027471865.1

80. Na+/Propionate symporter (periplasm) (PPAt4pp)
   Sodium [periplasm] + Propionate (n-C3:0) [periplasm] => Sodium [cytosol] + Propionate (n-C3:0) [cytosol]
   Genes: WP_027470789.1

81. L-Prolinylglycine (Pro-Gly) transport via ABC system (periplasm) (PROGLYabcpp)
   ATP [cytosol] + H2O [cytosol] + L-Prolinylglycine [periplasm] => ADP [cytosol] + H+ [cytosol] + Phosphate [cytosol] + L-Prolinylglycine [cytosol]

82. L-proline reversible transport via proton symport (periplasm) (PROt2rpp)
   H+ [periplasm] + L-Proline [periplasm] <=> H+ [cytosol] + L-Proline [cytosol]

83. Na+/Proline-L symporter (periplasm) (PROt4pp)
   Sodium [periplasm] + L-Proline [periplasm] => Sodium [cytosol] + L-Proline [cytosol]
   Genes: WP_027470789.1

84. L-rhamnose transport via proton symport (periplasm) (RMNtpp)
   H+ [periplasm] + L-Rhamnose [periplasm] => H+ [cytosol] + L-Rhamnose [cytosol]
   Genes: WP_027473475.1

85. Salmochelin S4 transport via ABC system periplasm (SALCHS4abcpp)
   ATP [cytosol] + H2O [cytosol] + Salmochelin-S4 [cytosol] => ADP [cytosol] + H+ [cytosol] + Phosphate [cytosol] + Salmochelin-S4 [periplasm]
   Genes: WP_052342924.1

86. D Tartrate facilitated transport periplasm (TARTRDtpp)
   D-tartrate [periplasm] <=> D-tartrate [cytosol]

87. D-xylose transport in via proton symport (periplasm) (XYLt2pp)
   H+ [periplasm] + D-Xylose [periplasm] => H+ [cytosol] + D-Xylose [cytosol]
   Genes: WP_027471745.1 or WP_027473394.1

88. Cadmium (Cd+2) transport out via proton antiport (periplasm) (CD2t4pp)
   Cadmium [cytosol] + H+ [periplasm] + Potassium [periplasm] => H+ [cytosol] + Potassium [cytosol] + Cadmium [periplasm]
   Genes: WP_027470941.1 and WP_027470942.1 and WP_027470943.1 and WP_027472965.1

89. Ammonium transport out via K+ antiport (periplasm) (NH4t4pp)
   Potassium [cytosol] + Ammonium [periplasm] => Ammonium [cytosol] + Potassium [periplasm]
   Genes: WP_027470482.1

90. Cobalt transport out via proton antiporter (periplasm) (COBALTt4pp)
   Co2+ [cytosol] + H+ [periplasm] + Potassium [periplasm] => H+ [cytosol] + Potassium [cytosol] + Co2+ [periplasm]
   Genes: WP_027470941.1 and WP_027470942.1 and WP_027470943.1 and WP_027472965.1

91. Iron(II) transport out via antiport (periplasm) (FE2t4pp)
   Fe2+ [cytosol] + H+ [periplasm] + Potassium [periplasm] => H+ [cytosol] + Potassium [cytosol] + Fe2+ [periplasm]
   Genes: WP_027470941.1 and WP_027470942.1 and WP_027470943.1 and WP_027472965.1

92. Nickel transport out via antiport (periplasm) (NI2t4pp)
   Nickel [cytosol] + H+ [periplasm] + Potassium [periplasm] => H+ [cytosol] + Potassium [cytosol] + Nickel [periplasm]
   Genes: WP_027470941.1 and WP_027470942.1 and WP_027470943.1 and WP_027472965.1

93. Zinc transport out via antiport (periplasm) (ZN2t4pp)
   Zinc [cytosol] + H+ [periplasm] + Potassium [periplasm] => H+ [cytosol] + Potassium [cytosol] + Zinc [periplasm]
   Genes: WP_027470941.1 and WP_027470942.1 and WP_027470943.1 and WP_027472965.1

94. D-arabinose transport via proton symport (periplasm) (DARBt2rpp)
   H+ [periplasm] + D Arabinose [periplasm] => H+ [cytosol] + D Arabinose [cytosol]

95. D-arabinose transport via proton antiport (periplasm) (DARBt3ipp)
   H+ [periplasm] + D Arabinose [cytosol] => H+ [cytosol] + D Arabinose [periplasm]
   Genes: WP_027471019.1

96. Indole transport via proton symport, irreversible (periplasm) (INDOLEt2pp)
   H+ [cytosol] + Indole [cytosol] => H+ [periplasm] + Indole [periplasm]
   Genes: WP_044213463.1 or (WP_027471183.1 and WP_044213463.1) or (WP_027471183.1 and WP_044213620.1) or (WP_027470857.1 and WP_027471183.1 and WP_044213463.1)

97. Indole transport via proton symport, reversible (periplasm) (INDOLEt2rpp)
   H+ [periplasm] + Indole [periplasm] <=> H+ [cytosol] + Indole [cytosol]